A KEGG organism pathway
Organism: Zobellella denitrificans (Prokaryotes > Bacteria > other Gammaproteobacteria > Zobellella)
The steps and any description are KEGG's general ones. This genome's genes are matched to them by orthology.

[Reaction sequence 1]
1. Chorismate <=> 4-Hydroxybenzoate. 4-Hydroxybenzoate + Pyruvate <=> Chorismate (R01302, EC 4.1.3.40). Catalysed by chorismate lyase: AN401_00835.
2. 4-Hydroxybenzoate + all-trans-Polyprenyl diphosphate => 4-Hydroxy-3-polyprenylbenzoate. all-trans-Polyprenyl diphosphate + 4-Hydroxybenzoate <=> 4-Hydroxy-3-polyprenylbenzoate + Diphosphate (R05000, EC 2.5.1.39). Catalysed by 4-hydroxybenzoate polyprenyltransferase: ubiA (AN401_00840).
3. 4-Hydroxy-3-polyprenylbenzoate => 2-Polyprenylphenol. 2-Polyprenylphenol + CO2 <=> 4-Hydroxy-3-polyprenylbenzoate (R04985, EC 4.1.1.98). Catalysed by 4-hydroxy-3-polyprenylbenzoate decarboxylase: AN401_17575; flavin prenyltransferase: AN401_01340.
4. 2-Polyprenylphenol => 2-Polyprenyl-6-hydroxyphenol. 2-Polyprenylphenol + NADPH + H+ + Oxygen <=> 2-Polyprenyl-6-hydroxyphenol + NADP+ + H2O (R08768, EC 1.14.13.240). Catalysed by 2-polyprenylphenol 6-hydroxylase: AN401_06540.
5. 2-Polyprenyl-6-hydroxyphenol => 2-Polyprenyl-6-methoxyphenol. 2-Polyprenyl-6-hydroxyphenol + S-Adenosyl-L-methionine <=> 2-Polyprenyl-6-methoxyphenol + S-Adenosyl-L-homocysteine (R08769, EC 2.1.1.222). Catalysed by 2-polyprenyl-6-hydroxyphenyl methylase / 3-demethylubiquinone-9 3-methyltransferase: AN401_11930.
6. 2-Polyprenyl-6-methoxyphenol => 2-Methoxy-6-all-trans-polyprenyl-1,4-benzoquinol. 2-Polyprenyl-6-methoxyphenol + Oxygen <=> 2-Methoxy-6-all-trans-polyprenyl-1,4-benzoquinol + H2O (R12658, EC 1.14.13.-). Catalysed by 2-octaprenyl-6-methoxyphenol hydroxylase: AN401_06535.
7. 2-Methoxy-6-all-trans-polyprenyl-1,4-benzoquinol => 5-Methoxy-2-methyl-3-(all-trans-polyprenyl)benzene-1,4-diol. S-Adenosyl-L-methionine + 2-Methoxy-6-all-trans-polyprenyl-1,4-benzoquinol <=> S-Adenosyl-L-homocysteine + 5-Methoxy-2-methyl-3-(all-trans-polyprenyl)benzene-1,4-diol (R09737, EC 2.1.1.201). Catalysed by demethylmenaquinone methyltransferase / 2-methoxy-6-polyprenyl-1,4-benzoquinol methylase: ubiE (AN401_17635).
8. 5-Methoxy-2-methyl-3-(all-trans-polyprenyl)benzene-1,4-diol => 3-Demethylubiquinol. 5-Methoxy-2-methyl-3-(all-trans-polyprenyl)benzene-1,4-diol + Reduced acceptor + Oxygen <=> 3-Demethylubiquinol + Acceptor + H2O (R12067, EC 1.14.99.60). Catalysed by 3-demethoxyubiquinol 3-hydroxylase: ubiF (AN401_13560).
9. 3-Demethylubiquinol => Ubiquinol. S-Adenosyl-L-methionine + 3-Demethylubiquinol <=> S-Adenosyl-L-homocysteine + Ubiquinol (R12657, EC 2.1.1.64). Catalysed by 2-polyprenyl-6-hydroxyphenyl methylase / 3-demethylubiquinone-9 3-methyltransferase: AN401_11930.

[Reaction sequence 2]
1. Chorismate <=> 4-Hydroxybenzoate. Reaction R01302 (AN401_00835), as in step 1 of reaction sequence 1.
2. 4-Hydroxybenzoate + all-trans-Polyprenyl diphosphate => 4-Hydroxy-3-polyprenylbenzoate. Reaction R05000 (ubiA), as in step 2 of reaction sequence 1.
3. 4-Hydroxy-3-polyprenylbenzoate => 2-Polyprenylphenol. Reaction R04985 (AN401_17575, AN401_01340), as in step 3 of reaction sequence 1.
4. 2-Polyprenylphenol => 2-Polyprenyl-6-hydroxyphenol. 2-Polyprenylphenol + Prephenate + Acceptor <=> 2-Polyprenyl-6-hydroxyphenol + Phenylpyruvate + CO2 + Reduced acceptor (R13439, EC 1.97.1.15). Catalysed by 2-(all-trans-polyprenyl)phenol 6-hydroxylase (prephenate) UbiU: AN401_13170; 2-(all-trans-polyprenyl)phenol 6-hydroxylase (prephenate) UbiV: AN401_13175.
5. 2-Polyprenyl-6-hydroxyphenol => 2-Polyprenyl-6-methoxyphenol. Reaction R08769 (AN401_11930), as in step 5 of reaction sequence 1.
6. 2-Polyprenyl-6-methoxyphenol => 2-Methoxy-6-all-trans-polyprenyl-1,4-benzoquinol. 2-Polyprenyl-6-methoxyphenol + Prephenate + Acceptor <=> 2-Methoxy-6-all-trans-polyprenyl-1,4-benzoquinol + Phenylpyruvate + CO2 + Reduced acceptor (R13440, EC 1.97.1.15). Catalysed by 2-(all-trans-polyprenyl)phenol 6-hydroxylase (prephenate) UbiU: AN401_13170; 2-(all-trans-polyprenyl)phenol 6-hydroxylase (prephenate) UbiV: AN401_13175.
7. 2-Methoxy-6-all-trans-polyprenyl-1,4-benzoquinol => 5-Methoxy-2-methyl-3-(all-trans-polyprenyl)benzene-1,4-diol. Reaction R09737 (ubiE), as in step 7 of reaction sequence 1.
8. 5-Methoxy-2-methyl-3-(all-trans-polyprenyl)benzene-1,4-diol => 3-Demethylubiquinol. 5-Methoxy-2-methyl-3-(all-trans-polyprenyl)benzene-1,4-diol + Prephenate + Acceptor <=> 3-Demethylubiquinol + Phenylpyruvate + CO2 + Reduced acceptor (R13441, EC 1.97.1.15). Catalysed by 2-(all-trans-polyprenyl)phenol 6-hydroxylase (prephenate) UbiU: AN401_13170; 2-(all-trans-polyprenyl)phenol 6-hydroxylase (prephenate) UbiV: AN401_13175.
9. 3-Demethylubiquinol => Ubiquinol. Reaction R12657 (AN401_11930), as in step 9 of reaction sequence 1.

[Further reactions]
- (1R,6R)-6-Hydroxy-2-succinylcyclohexa-2,4-diene-1-carboxylate => 2-Succinylbenzoate. 2-Succinylbenzoate + H2O <=> (1R,6R)-6-Hydroxy-2-succinylcyclohexa-2,4-diene-1-carboxylate (R04031, EC 4.2.1.113). Catalysed by o-succinylbenzoate synthase: AN401_00245.
- 1,4-Dihydroxy-2-naphthoate + all-trans-Polyprenyl diphosphate => Demethylmenaquinol. all-trans-Polyprenyl diphosphate + 1,4-Dihydroxy-2-naphthoate <=> Demethylmenaquinol + Diphosphate + CO2 (R10757, EC 2.5.1.74). Catalysed by 1,4-dihydroxy-2-naphthoate polyprenyltransferase: AN401_00250.
- Demethylmenaquinol => Menaquinol. Demethylmenaquinol + S-Adenosyl-L-methionine <=> Menaquinol + S-Adenosyl-L-homocysteine (R09736, EC 2.1.1.163). Catalysed by demethylmenaquinone methyltransferase / 2-methoxy-6-polyprenyl-1,4-benzoquinol methylase: ubiE.
- Links 2-Polyprenyl-3-methyl-6-methoxy-1,4-benzoquinone and 2-Polyprenyl-3-methyl-5-hydroxy-6-methoxy-1,4-benzoquinone. 2-Polyprenyl-3-methyl-6-methoxy-1,4-benzoquinone + Reduced acceptor + Oxygen <=> 2-Polyprenyl-3-methyl-5-hydroxy-6-methoxy-1,4-benzoquinone + Acceptor + H2O (R08775, EC 1.14.13.-). Catalysed by 3-demethoxyubiquinol 3-hydroxylase: ubiF.
- 3-(4-Hydroxyphenyl)pyruvate => Homogentisate. 3-(4-Hydroxyphenyl)pyruvate + Oxygen <=> Homogentisate + CO2 (R02521, EC 1.13.11.27). Catalysed by 4-hydroxyphenylpyruvate dioxygenase: AN401_15210.
- 2-Polyprenyl-6-methoxyphenol + Oxygen <=> 2-Polyprenyl-6-methoxy-1,4-benzoquinone + H2O (R08773, EC 1.14.13.-). Catalysed by 2-octaprenyl-6-methoxyphenol hydroxylase: AN401_06535.
- 2-Polyprenyl-6-methoxy-1,4-benzoquinone + S-Adenosyl-L-methionine <=> 2-Polyprenyl-3-methyl-6-methoxy-1,4-benzoquinone + S-Adenosyl-L-homocysteine (R08774). Catalysed by demethylmenaquinone methyltransferase / 2-methoxy-6-polyprenyl-1,4-benzoquinol methylase: ubiE.

[Other genes on the map]
- AN401_13165: hypothetical protein [K24843]

This pathway is Ubiquinone and other terpenoid-quinone biosynthesis - Zobellella denitrificans.
KEGG pathway zdf00130
Class: Metabolism > Metabolism of cofactors and vitamins

[Modules complete in this genome]
- Ubiquinone biosynthesis, prokaryotes, chorismate (+ polyprenyl-PP) => ubiquinol (M00117)
- Ubiquinone biosynthesis, O2-independent, prokaryotes, chorismate (+ polyprenyl-PP) => ubiquinol (M00989)
